One subsystem of AGORA2 Paeniclostridium sordellii UMC4404, a genome-scale metabolic model of Paeniclostridium sordellii UMC4404, version 2.01: 18 reactions and 21 genes.
Reactions are grouped by the subsystem they have in other AGORA2 strains.

1. aldehyde dehydrogenase (aminoacetaldehyde, nad[c]), EC 1.2.1.3
   Aminoacetaldehyde + H2O + NAD+ <-> Glycine + 2 H+ + NADH  (cytoplasm)
   Genes: Paeniclostridium_sordellii_UMC4404__.RAST.CDS.450

2. acetaldehyde dehydrogenase (acetylating), EC 1.2.1.10
   Acetaldehyde + CoA + NAD+ <-> Acetyl-CoA + H+ + NADH  (cytoplasm)
   Genes: Paeniclostridium_sordellii_UMC4404__.RAST.CDS.3059

3. Acetyl-CoA:carbon-dioxide ligase (ADP-forming), EC 6.4.1.2
   Acetyl-CoA + Carboxybiotin-carboxyl-carrier protein -> Holocarboxylase (biotin covalent bound to Lys residue of apoC) + Malonyl-CoA  (cytoplasm)
   Genes: (Paeniclostridium_sordellii_UMC4404__.RAST.CDS.953 or Paeniclostridium_sordellii_UMC4404__.RAST.CDS.1486) and (Paeniclostridium_sordellii_UMC4404__.RAST.CDS.1485 or Paeniclostridium_sordellii_UMC4404__.RAST.CDS.953)

4. Pyruvate-flavodoxin oxidoreductase (EC 1.2.7.-), EC 1.2.7.1
   Acetyl-CoA + CO2 + Reduced ferredoxin <-> CoA + Oxidized ferredoxin + H+ + Pyruvate  (cytoplasm)
   Genes: Paeniclostridium_sordellii_UMC4404__.RAST.CDS.151 or Paeniclostridium_sordellii_UMC4404__.RAST.CDS.2244

5. D-Lactate Dehydrogenase, EC 1.1.1.28
   D-lactate + NAD+ <-> H+ + NADH + Pyruvate  (cytoplasm)
   Genes: Paeniclostridium_sordellii_UMC4404__.RAST.CDS.3046

6. pyruvate formate lyase, EC 2.3.1.54
   CoA + Pyruvate -> Acetyl-CoA + Formate  (cytoplasm)
   Genes: Paeniclostridium_sordellii_UMC4404__.RAST.CDS.864 or Paeniclostridium_sordellii_UMC4404__.RAST.CDS.2010 or Paeniclostridium_sordellii_UMC4404__.RAST.CDS.2961 or Paeniclostridium_sordellii_UMC4404__.RAST.CDS.2011 or Paeniclostridium_sordellii_UMC4404__.RAST.CDS.2962

7. phosphotransacetylase, EC 2.3.1.8
   Acetyl-CoA + phosphate <-> Acetyl phosphate + CoA  (cytoplasm)

8. acetate kinase, EC 2.7.2.1
   Acetate + ATP <-> Acetyl phosphate + ADP  (cytoplasm)
   Genes: Paeniclostridium_sordellii_UMC4404__.RAST.CDS.2329

9. alcohol dehydrogenase (glycerol), EC 1.1.1.1
   D-Glyceraldehyde + H+ + NADH <-> Glycerol + NAD+  (cytoplasm)
   Genes: Paeniclostridium_sordellii_UMC4404__.RAST.CDS.3059 or Paeniclostridium_sordellii_UMC4404__.RAST.CDS.1821

10. alcohol dehydrogenase (butanol), EC 1.1.1.-
   butanol + NAD+ <-> Butanal + H+ + NADH  (cytoplasm)
   Genes: Paeniclostridium_sordellii_UMC4404__.RAST.CDS.1215 and unknown gene

11. D-Lactate dehydrogenase irreversible, EC 1.1.2.4, 1.1.2.5
   2 Ferricytochrome c + D-lactate -> 2 Ferrocytochrome C + 2 H+ + Pyruvate  (cytoplasm)
   Genes: Paeniclostridium_sordellii_UMC4404__.RAST.CDS.3046

12. D-lactate dehydrogenase, EC 1.1.2.4
   D-lactate + Ubiquinone-8 -> Pyruvate + Ubiquinol-8  (cytoplasm)
   Genes: Paeniclostridium_sordellii_UMC4404__.RAST.CDS.3046

13. L-Lactate dehydrogenase, irreversible
   2 Ferricytochrome c + L-lactate -> 2 Ferrocytochrome C + 2 H+ + Pyruvate  (cytoplasm)
   Genes: Paeniclostridium_sordellii_UMC4404__.RAST.CDS.1611 or Paeniclostridium_sordellii_UMC4404__.RAST.CDS.2739

14. L-Lactate dehydrogenase (ubiquinone), EC 1.1.2.3
   L-lactate + Ubiquinone-8 -> Pyruvate + Ubiquinol-8  (cytoplasm)
   Genes: Paeniclostridium_sordellii_UMC4404__.RAST.CDS.2739 or Paeniclostridium_sordellii_UMC4404__.RAST.CDS.1611

15. L-Lactate dehydrogenase (menaquinone), EC 1.1.2.3
   L-lactate + Menaquinone 8 -> Menaquinol 8 + Pyruvate  (cytoplasm)
   Genes: Paeniclostridium_sordellii_UMC4404__.RAST.CDS.1611 or Paeniclostridium_sordellii_UMC4404__.RAST.CDS.2739

16. Malic Enzyme (NADP), EC 1.1.1.40
   L-malate + NADP+ -> CO2 + NADPH + Pyruvate  (cytoplasm)
   Genes: Paeniclostridium_sordellii_UMC4404__.RAST.CDS.98

17. Methylglyoxal Synthase, EC 4.2.3.3
   Dihydroxyacetone phosphate -> methylglyoxal + phosphate  (cytoplasm)
   Genes: Paeniclostridium_sordellii_UMC4404__.RAST.CDS.177

18. Lactoylglutathione Lyase, EC 4.4.1.5
   Reduced glutathione + methylglyoxal -> (R)-S-lactoylglutathionate(1-)  (cytoplasm)
   Genes: Paeniclostridium_sordellii_UMC4404__.RAST.CDS.3418

Genes: Paeniclostridium_sordellii_UMC4404__.RAST.CDS.450, Paeniclostridium_sordellii_UMC4404__.RAST.CDS.3059, Paeniclostridium_sordellii_UMC4404__.RAST.CDS.953, Paeniclostridium_sordellii_UMC4404__.RAST.CDS.1486, Paeniclostridium_sordellii_UMC4404__.RAST.CDS.1485, Paeniclostridium_sordellii_UMC4404__.RAST.CDS.2329, Paeniclostridium_sordellii_UMC4404__.RAST.CDS.1821, Paeniclostridium_sordellii_UMC4404__.RAST.CDS.1215, Paeniclostridium_sordellii_UMC4404__.RAST.CDS.3046, Paeniclostridium_sordellii_UMC4404__.RAST.CDS.3418, Paeniclostridium_sordellii_UMC4404__.RAST.CDS.1611, Paeniclostridium_sordellii_UMC4404__.RAST.CDS.2739, Paeniclostridium_sordellii_UMC4404__.RAST.CDS.98, Paeniclostridium_sordellii_UMC4404__.RAST.CDS.177, Paeniclostridium_sordellii_UMC4404__.RAST.CDS.864, Paeniclostridium_sordellii_UMC4404__.RAST.CDS.2010, Paeniclostridium_sordellii_UMC4404__.RAST.CDS.2961, Paeniclostridium_sordellii_UMC4404__.RAST.CDS.2011, Paeniclostridium_sordellii_UMC4404__.RAST.CDS.2962, Paeniclostridium_sordellii_UMC4404__.RAST.CDS.151, Paeniclostridium_sordellii_UMC4404__.RAST.CDS.2244

Subsystem: Pyruvate metabolism